Methylglyoxal degradation in Acinetobacter higginsii

Class: Secondary metabolite metabolism. Proteins placed by automatic annotation (unreviewed entries).

Sub-pathway: (R)-lactate from methylglyoxal
Step 1 of 2: lactoylglutathione lyase (EC 4.4.1.5). Genes: F902_01753 (N9T800)
  (R)-S-lactoylglutathione = methylglyoxal + glutathione [RHEA:19069]
Step 2 of 2: hydroxyacylglutathione hydrolase (EC 3.1.2.6). Genes: gloB (F902_03157, N9SXQ8)
  an S-(2-hydroxyacyl)glutathione + H2O = a 2-hydroxy carboxylate + glutathione + H(+) [RHEA:21864]
